L-threonine biosynthesis in Porphyromonas gingivicanis

Class: Amino-acid biosynthesis. Proteins placed by automatic annotation (unreviewed entries).

Sub-pathway: L-threonine from L-aspartate
Step 1 of 5: aspartate kinase (EC 2.7.2.4). Genes: HQ36_05070 (A0A0A2G4Q5)
  L-aspartate + ATP = 4-phospho-L-aspartate + ADP [RHEA:23776]
Step 2 of 5: aspartate-semialdehyde dehydrogenase (EC 1.2.1.11). Genes: asd (HQ36_01220, A0A0A2G778)
  L-aspartate 4-semialdehyde + phosphate + NADP(+) = 4-phospho-L-aspartate + NADPH + H(+) [RHEA:24284]
